Organism: Solanum tuberosum
Source: MapMan bin assignment (Mercator4 v7, UniTato)

Genes assigned to this bin (6):
Soltu.DM.01G003600, Soltu.DM.01G003610, Soltu.DM.06G024600, Sotub07g014070, Sotub07g019660, Sotub07g027000

MapMan bin: Protein biosynthesis > ribosome biogenesis > small ribosomal subunit (SSU) > SSU proteome > component *(eS27)
Identifier: 17.1.3.1.29
Parent bin: Protein biosynthesis > ribosome biogenesis > small ribosomal subunit (SSU) > SSU proteome
